1,4-dihydroxy-2-naphthoate biosynthesis in Cellulomonas xylanilytica

Class: Quinol/quinone metabolism. Proteins placed by automatic annotation (unreviewed entries).

Sub-pathway: 1,4-dihydroxy-2-naphthoate from chorismate
Step 2 of 7: 2-succinyl-5-enolpyruvyl-6-hydroxy-3-cyclohexene-1-carboxylic-acid synthase (EC 2.2.1.9). Genes: menD (CXY01_25890, A0A510V5D3)
  isochorismate + 2-oxoglutarate + H(+) = 5-enolpyruvoyl-6-hydroxy-2-succinyl-cyclohex-3-ene-1-carboxylate + CO2 [RHEA:25593]
Step 4 of 7: o-succinylbenzoate synthase (EC 4.2.1.113). Genes: menC (CXY01_25880, A0A510V5C8)
  (1R,6R)-6-hydroxy-2-succinyl-cyclohexa-2,4-diene-1-carboxylate = 2-succinylbenzoate + H2O [RHEA:10196]
Step 6 of 7: 1,4-dihydroxy-2-naphthoyl-CoA synthase (EC 4.1.3.36). Genes: menB (CXY01_25850, A0A510VA67)
  2-succinylbenzoyl-CoA + H(+) = 1,4-dihydroxy-2-naphthoyl-CoA + H2O [RHEA:26562]
